One subsystem of Path2Models BMID000000141242, a genome-scale metabolic model of Helicobacter acinonychis (strain Sheeba): 2 reactions and 2 genes.
The model assigns no subsystems; reactions are grouped by the KEGG pathway of their KEGG reaction, so a group may be only a fragment of its pathway. Arrows are two-way because the pipeline did not curate directions.

reaction | equation | compartment | EC | gene rule | PMID
D-Ribulose-5-phosphate 3-epimerase | D-xylulose 5-phosphate(2-) ⇌ D-ribulose 5-phosphate(2-) | intracellular | 5.1.3.1 | rpe [Hac_1779] | -
UTP:alpha-D-glucose-1-phosphate uridylyltransferase | H(+) + diphosphate(3-) + UDP-D-glucose(2-) ⇌ H(+) + UTP (3-) + alpha-D-glucose 1-phosphate(2-) | intracellular | 2.7.7.9 | galU [Hac_1068] | -

Subsystem: Pentose and glucuronate interconversions